Quorum sensing - Liquorilactobacillus mali
KEGG pathway lmal02024
Organism: Liquorilactobacillus mali (Prokaryotes > Bacteria > Bacilli > Liquorilactobacillus)
Projected from a reference pathway through KEGG orthologs, so not all of it need apply to this organism.
Only part of this genome's gene assignments is listed here.
Class: Cellular Processes > Cellular community - prokaryotes

[Interactions and regulation (reference wiring, genes placed by orthology)]
  LM596_03285 [luxS] is linked to R-THMF (relation type not given).

[Genes]
  LM596_04430: tagatose 1,6-diphosphate aldolase [K01635; EC 4.1.2.40]
  LM596_11685: tagatose 1,6-diphosphate aldolase [K01635; EC 4.1.2.40]
  LM596_09710: anthranilate synthase component I family protein [K01657; EC 4.1.3.27]
  secA (LM596_03190): preprotein translocase subunit SecA [K03070; EC 7.4.2.8]
  secE (LM596_02960): preprotein translocase subunit SecE [K03073]
  secG (LM596_03435): preprotein translocase subunit SecG [K03075]
  secY (LM596_01860): preprotein translocase subunit SecY [K03076]
  LM596_07745: signal recognition particle protein [K03106; EC 3.6.5.4]
  ftsY (LM596_07755): fused signal recognition particle receptor [K03110]
  yajC (LM596_03835): preprotein translocase subunit YajC [K03210]
  yidC (LM596_05090): YidC/Oxa1 family membrane protein insertase [K03217]
  yidC (LM596_12130): YidC/Oxa1 family membrane protein insertase [K03217]
  LM596_03285: S-ribosylhomocysteine lyase [K07173; EC 4.4.1.21]
  LM596_11435: DMT family transporter [K09936]
  LM596_01265: peptide ABC transporter substrate-binding protein [K15580]
  LM596_02235: peptide ABC transporter substrate-binding protein [K15580]
  LM596_02320: peptide ABC transporter substrate-binding protein [K15580]
  LM596_05680: peptide ABC transporter substrate-binding protein [K15580]
  LM596_11420: peptide ABC transporter substrate-binding protein [K15580]
  LM596_01275: ABC transporter permease [K15582]
